Organism: Mus musculus (translated from human by orthology)

Regulation collected from pathway and interaction resources:
Ar (Androgen receptor) regulates transcription of [this gene product] [HTRIdb; PMID 20610535]
Binding partners, no direction known: Eloc [HINT, IntAct, Lit-BM-17; PMID 15601820, 19159283, 33961781, 21199876]; Pawr [ELM, HINT, LMPID; PMID 20561531, 33961781]

Target: Spsb4
Identifier: Q8R5B6
Protein name: SPRY domain-containing SOCS box protein 4